Pentose phosphate pathway in Sphingomonas alpina

Class: Carbohydrate degradation. Proteins placed by automatic annotation (unreviewed entries).

Sub-pathway: D-ribose 5-phosphate from D-ribulose 5-phosphate (non-oxidative stage)
Step 1 of 1: ribose-5-phosphate isomerase (EC 5.3.1.6). Genes: rpiA (H3Z74_08250, A0A7H0LN78)
  aldehydo-D-ribose 5-phosphate = D-ribulose 5-phosphate [RHEA:14657]

Sub-pathway: D-glyceraldehyde 3-phosphate and beta-D-fructose 6-phosphate from D-ribose 5-phosphate and D-xylulose 5-phosphate (non-oxidative stage)
Step 2 of 3: transaldolase (EC 2.2.1.2). Genes: tal (H3Z74_08260, A0A7H0LN80)
  D-sedoheptulose 7-phosphate + D-glyceraldehyde 3-phosphate = D-erythrose 4-phosphate + beta-D-fructose 6-phosphate [RHEA:17053]

Sub-pathway: D-ribulose 5-phosphate from D-glucose 6-phosphate (oxidative stage)
Step 1 of 3: glucose-6-phosphate dehydrogenase (NADP(+)) (EC 1.1.1.49); glucose-6-phosphate dehydrogenase [NAD(P)(+)] (EC 1.1.1.363). Genes: zwf (H3Z74_08605, A0A7H0LNE2)
  D-glucose 6-phosphate + NADP(+) = 6-phospho-D-glucono-1,5-lactone + NADPH + H(+) [RHEA:15841]
Step 2 of 3: 6-phosphogluconolactonase (EC 3.1.1.31). Genes: pgl (H3Z74_08600, A0A7H0LNE1)
  6-phospho-D-glucono-1,5-lactone + H2O = 6-phospho-D-gluconate + H(+) [RHEA:12556]

Not placed at a step:
Other members. Genes: gnd (H3Z74_08265, A0A7H0LN81)
